Glycolysis in Amycolatopsis sulphurea

Class: Carbohydrate degradation. Proteins placed by automatic annotation (unreviewed entries).

Sub-pathway: D-glyceraldehyde 3-phosphate and glycerone phosphate from D-glucose
Step 2 of 4: glucose-6-phosphate isomerase (EC 5.3.1.9). Genes: pgi (ATK36_0201, A0A2A9G193)
  alpha-D-glucose 6-phosphate = beta-D-fructose 6-phosphate [RHEA:11816]
Step 3 of 4: diphosphate--fructose-6-phosphate 1-phosphotransferase (EC 2.7.1.90). Genes: pfp (ATK36_1306, A0A2A9F5T7)
  beta-D-fructose 6-phosphate + diphosphate = beta-D-fructose 1,6-bisphosphate + phosphate + H(+) [RHEA:13613]
Step 4 of 4: fructose-bisphosphate aldolase (EC 4.1.2.13). Genes: ATK36_3632 (A0A2A9FC66)
  beta-D-fructose 1,6-bisphosphate = D-glyceraldehyde 3-phosphate + dihydroxyacetone phosphate [RHEA:14729]

Sub-pathway: D-glyceraldehyde 3-phosphate from glycerone phosphate
Step 1 of 1: triose-phosphate isomerase (EC 5.3.1.1). Genes: tpiA (ATK36_0193, A0A2A9G0J2)
  D-glyceraldehyde 3-phosphate = dihydroxyacetone phosphate [RHEA:18585]

Sub-pathway: pyruvate from D-glyceraldehyde 3-phosphate
Step 2 of 5: phosphoglycerate kinase (EC 2.7.2.3). Genes: pgk (ATK36_0192, A0A2A9G1E5)
  (2R)-3-phosphoglycerate + ATP = (2R)-3-phospho-glyceroyl phosphate + ADP [RHEA:14801]
Step 3 of 5: phosphoglycerate mutase (2,3-diphosphoglycerate-dependent) (EC 5.4.2.11); phosphoglycerate mutase (2,3-diphosphoglycerate-independent) (EC 5.4.2.12). Genes: gpmA (ATK36_2874, A0A2A9FBK5)
  (2R)-2-phosphoglycerate = (2R)-3-phosphoglycerate [RHEA:15901]
Step 4 of 5: phosphopyruvate hydratase (EC 4.2.1.11). Genes: eno (ATK36_4451, A0A2A9FEW6), eno (ATK36_0367, A0A2A9G271)
  (2R)-2-phosphoglycerate = phosphoenolpyruvate + H2O [RHEA:10164]
Step 5 of 5: pyruvate kinase (EC 2.7.1.40). Genes: ATK36_1301 (A0A2A9F7F7)
  pyruvate + ATP = phosphoenolpyruvate + ADP + H(+) [RHEA:18157]
